Pathway: Pyruvate metabolism - Moraxella nasicaprae
KEGG pathway mnc00620
Organism: Moraxella nasicaprae (Prokaryotes > Bacteria > other Gammaproteobacteria > Moraxella)
Projected from a reference pathway through KEGG orthologs, so not all of it need apply to this organism.
Class: Metabolism > Carbohydrate metabolism

## Pyruvate oxidation, pyruvate => acetyl-CoA (module M00307, complete in this genome)
Step 1: Pyruvate + Thiamin diphosphate => 2-(alpha-Hydroxyethyl)thiamine diphosphate. Pyruvate + Thiamin diphosphate <=> 2-(alpha-Hydroxyethyl)thiamine diphosphate + CO2 (R00014, EC 1.2.4.1). Catalysed by pyruvate dehydrogenase E1 component: aceE (LU297_08675).
Step 2: 2-(alpha-Hydroxyethyl)thiamine diphosphate + Enzyme N6-(lipoyl)lysine <=> [Dihydrolipoyllysine-residue acetyltransferase] S-acetyldihydrolipoyllysine + Thiamin diphosphate (R03270, EC 1.2.4.1). Catalysed by pyruvate dehydrogenase E1 component: aceE.
Step 3: [Dihydrolipoyllysine-residue acetyltransferase] S-acetyldihydrolipoyllysine <=> Acetyl-CoA + Enzyme N6-(dihydrolipoyl)lysine. Acetyl-CoA + Enzyme N6-(dihydrolipoyl)lysine <=> CoA + [Dihydrolipoyllysine-residue acetyltransferase] S-acetyldihydrolipoyllysine (R02569, EC 2.3.1.12). Catalysed by pyruvate dehydrogenase E2 component (dihydrolipoyllysine-residue acetyltransferase): LU297_08680.
- Alternative to steps 1-3: Pyruvate => Acetyl-CoA. Pyruvate + CoA + NAD+ <=> Acetyl-CoA + CO2 + NADH + H+ (R00209, EC 1.2.1.104). Catalysed by pyruvate dehydrogenase E1 component: aceE; dihydrolipoyl dehydrogenase: lpdA (LU297_05790); pyruvate dehydrogenase E2 component (dihydrolipoyllysine-residue acetyltransferase): LU297_08680.
Step 4: Enzyme N6-(dihydrolipoyl)lysine <=> Enzyme N6-(lipoyl)lysine. Enzyme N6-(dihydrolipoyl)lysine + NAD+ <=> Enzyme N6-(lipoyl)lysine + NADH + H+ (R07618, EC 1.8.1.4). Catalysed by dihydrolipoyl dehydrogenase: lpdA.

## Further reactions
- (S)-Malate <=> Pyruvate + CO2. (S)-Malate + NADP+ <=> Pyruvate + CO2 + NADPH + H+ (R00216, EC 1.1.1.40). Catalysed by malate dehydrogenase (oxaloacetate-decarboxylating)(NADP+): LU297_02860.
- Acetyl phosphate <=> Acetate. ATP + Acetate <=> ADP + Acetyl phosphate (R00315, EC 2.7.2.1). Catalysed by acetate kinase: LU297_03155.
- Oxaloacetate <=> (S)-Malate. (S)-Malate + NAD+ <=> Oxaloacetate + NADH + H+ (R00342, EC 1.1.1.37). Catalysed by malate dehydrogenase: LU297_07610.
- Pyruvate <=> Phosphoenolpyruvate. ATP + Pyruvate + H2O <=> AMP + Phosphoenolpyruvate + Orthophosphate (R00199, EC 2.7.9.2). Catalysed by pyruvate, water dikinase: ppsA (LU297_09010).
- Acetyl-CoA => Acetoacetyl-CoA. 2 Acetyl-CoA <=> CoA + Acetoacetyl-CoA (R00238, EC 2.3.1.9). Catalysed by acetyl-CoA C-acetyltransferase: LU297_00735, LU297_01665.
- Acetyl-CoA => (S)-Malate. (S)-Malate + CoA <=> Acetyl-CoA + H2O + Glyoxylate (R00472, EC 2.3.3.9). Catalysed by malate synthase: LU297_06405.
- Acetate <=> Acetyl-CoA. Succinyl-CoA + Acetate <=> Acetyl-CoA + Succinate (R10343, EC 2.8.3.18). Catalysed by succinyl-CoA:acetate CoA-transferase: LU297_01695.
- Acetyl-CoA => Malonyl-CoA. ATP + Acetyl-CoA + HCO3- <=> ADP + Orthophosphate + Malonyl-CoA (R00742, EC 6.4.1.2). Catalysed by acetyl-CoA carboxylase, biotin carboxylase subunit: accC (LU297_00005); acetyl-CoA carboxylase carboxyl transferase subunit alpha: LU297_03665; acetyl-CoA carboxylase carboxyl transferase subunit beta: accD (LU297_01835); acetyl-CoA carboxylase biotin carboxyl carrier protein: accB (LU297_10005).
- Acetyl-CoA => alpha-Isopropylmalate. alpha-Isopropylmalate + CoA <=> Acetyl-CoA + 3-Methyl-2-oxobutanoic acid + H2O (R01213, EC 2.3.3.13). Catalysed by 2-isopropylmalate synthase: leuA (LU297_00120).
- Oxaloacetate <=> Phosphoenolpyruvate. GTP + Oxaloacetate <=> GDP + Phosphoenolpyruvate + CO2 (R00431, EC 4.1.1.32). Catalysed by phosphoenolpyruvate carboxykinase (GTP): LU297_00700.
- Oxaloacetate <=> Phosphoenolpyruvate. ITP + Oxaloacetate <=> IDP + Phosphoenolpyruvate + CO2 (R00726, EC 4.1.1.32). Catalysed by phosphoenolpyruvate carboxykinase (GTP): LU297_00700.
- (S)-Malate <=> Fumarate. (S)-Malate <=> Fumarate + H2O (R01082, EC 4.2.1.2). Catalysed by fumarate hydratase, class I: LU297_05990; fumarate hydratase, class II: fumC (LU297_08620).
- (S)-Malate <=> Oxaloacetate. (S)-Malate + FAD <=> Oxaloacetate + FADH2 (R01257, EC 1.1.5.4). Catalysed by malate dehydrogenase (quinone): mqo (LU297_03830).
- Acetaldehyde <=> Acetate. Acetaldehyde + NAD+ + H2O <=> Acetate + NADH + H+ (R00710, EC 1.2.1.3). Catalysed by aldehyde dehydrogenase (NAD+): LU297_02180.
- Acetaldehyde <=> Acetate. Acetaldehyde + NADP+ + H2O <=> Acetate + NADPH + H+ (R00711, EC 1.2.1.-). Catalysed by aldehyde dehydrogenase: LU297_05775.
- Ethanol <=> Acetaldehyde. Ethanol + NAD+ <=> Acetaldehyde + NADH + H+ (R00754, EC 1.1.1.1). Catalysed by S-(hydroxymethyl)glutathione dehydrogenase / alcohol dehydrogenase: LU297_07250.
- (R)-S-Lactoylglutathione => (R)-Lactate. (R)-S-Lactoylglutathione + H2O <=> Glutathione + (R)-Lactate (R01736, EC 3.1.2.6). Catalysed by hydroxyacylglutathione hydrolase: gloB (LU297_00150).
- (R)-S-Lactoylglutathione <=> Methylglyoxal. (R)-S-Lactoylglutathione <=> Glutathione + Methylglyoxal (R02530, EC 4.4.1.5). Catalysed by lactoylglutathione lyase: gloA (LU297_07670).

## Other genes on the map
- LU297_07950: alpha-hydroxy-acid oxidizing protein [K29125; EC 1.1.5.15]

## Modules complete in this genome
- Pyruvate oxidation, pyruvate => acetyl-CoA (M00307)
